LPS lipid A biosynthesis in Streptomyces hawaiiensis

Class: Bacterial outer membrane biogenesis. Proteins placed by automatic annotation (unreviewed entries).

Member: UDP-N-acetylglucosamine diphosphorylase (EC 2.7.7.23); glucosamine-1-phosphate N-acetyltransferase (EC 2.3.1.157). Genes: glmU (CEB94_17055, A0A6G5REZ4)
  N-acetyl-alpha-D-glucosamine 1-phosphate + UTP + H(+) = UDP-N-acetyl-alpha-D-glucosamine + diphosphate [RHEA:13509]
  alpha-D-glucosamine 1-phosphate + acetyl-CoA = N-acetyl-alpha-D-glucosamine 1-phosphate + CoA + H(+) [RHEA:13725]
